A KEGG organism pathway
Organism: Francisella marina (Prokaryotes > Bacteria > other Gammaproteobacteria > Francisella)
The steps and any description are KEGG's general ones. This genome's genes are matched to them by orthology.

## Reaction sequence 1
Step 1: Pantothenate => D-4'-Phosphopantothenate. ATP + Pantothenate <=> ADP + D-4'-Phosphopantothenate (R03018, EC 2.7.1.33). Catalysed by type III pantothenate kinase: F0R74_05565, F0R74_07370.
Step 2: D-4'-Phosphopantothenate => (R)-4'-Phosphopantothenoyl-L-cysteine. CTP + D-4'-Phosphopantothenate + L-Cysteine <=> CMP + Diphosphate + (R)-4'-Phosphopantothenoyl-L-cysteine (R04231, EC 6.3.2.5). Catalysed by phosphopantothenoylcysteine decarboxylase / phosphopantothenate---cysteine ligase: coaBC (F0R74_04135).
Step 3: (R)-4'-Phosphopantothenoyl-L-cysteine => Pantetheine 4'-phosphate. (R)-4'-Phosphopantothenoyl-L-cysteine <=> Pantetheine 4'-phosphate + CO2 (R03269, EC 4.1.1.36). Catalysed by phosphopantothenoylcysteine decarboxylase / phosphopantothenate---cysteine ligase: coaBC.
Step 4: Pantetheine 4'-phosphate <=> Dephospho-CoA. ATP + Pantetheine 4'-phosphate <=> Diphosphate + Dephospho-CoA (R03035, EC 2.7.7.3). Catalysed by pantetheine-phosphate adenylyltransferase: coaD (F0R74_01965).
Step 5: Dephospho-CoA => CoA. ATP + Dephospho-CoA <=> ADP + CoA (R00130, EC 2.7.1.24). Catalysed by dephospho-CoA kinase: F0R74_06385.

## Reaction sequence 2
Step 1: L-Valine <=> 3-Methyl-2-oxobutanoic acid. L-Valine + 2-Oxoglutarate <=> 3-Methyl-2-oxobutanoic acid + L-Glutamate (R01214, EC 2.6.1.42). Catalysed by branched-chain amino acid aminotransferase: F0R74_08655.
Step 2: 3-Methyl-2-oxobutanoic acid => 2-Dehydropantoate. 5,10-Methylenetetrahydrofolate + 3-Methyl-2-oxobutanoic acid + H2O <=> Tetrahydrofolate + 2-Dehydropantoate (R01226, EC 2.1.2.11). Catalysed by 3-methyl-2-oxobutanoate hydroxymethyltransferase: panB (F0R74_05550).
Step 3: 2-Dehydropantoate <=> (R)-Pantoate. (R)-Pantoate + NADP+ <=> 2-Dehydropantoate + NADPH + H+ (R02472, EC 1.1.1.169). Catalysed by 2-dehydropantoate 2-reductase: panG (F0R74_05545).
Step 4: New starting compound: L-Aspartate => beta-Alanine. L-Aspartate <=> beta-Alanine + CO2 (R00489, EC 4.1.1.11). Catalysed by aspartate 1-decarboxylase: F0R74_05560.
Step 5: (R)-Pantoate + beta-Alanine => Pantothenate. ATP + (R)-Pantoate + beta-Alanine <=> AMP + Diphosphate + Pantothenate (R02473, EC 6.3.2.1). Catalysed by pantoate--beta-alanine ligase: panC (F0R74_05555).

## Further reactions
Pyruvate => (S)-2-Acetolactate. (S)-2-Acetolactate + CO2 <=> 2 Pyruvate (R00226, EC 2.2.1.6). Catalysed by acetolactate synthase I/II/III large subunit: ilvB (F0R74_02215); acetolactate synthase I/III small subunit: F0R74_02220.
(S)-2-Acetolactate => (R)-2,3-Dihydroxy-3-methylbutanoate. (R)-2,3-Dihydroxy-3-methylbutanoate + NADP+ <=> (S)-2-Acetolactate + NADPH + H+ (R04439, EC 1.1.1.86). Catalysed by ketol-acid reductoisomerase: F0R74_00815.
(R)-2,3-Dihydroxy-3-methylbutanoate => 3-Methyl-2-oxobutanoic acid. (R)-2,3-Dihydroxy-3-methylbutanoate <=> 3-Methyl-2-oxobutanoic acid + H2O (R04441, EC 4.2.1.9). Catalysed by dihydroxy-acid dehydratase: ilvD (F0R74_02210).
Pantetheine => Pantetheine 4'-phosphate. ATP + Pantetheine <=> ADP + Pantetheine 4'-phosphate (R02971, EC 2.7.1.33). Catalysed by type III pantothenate kinase: F0R74_05565, F0R74_07370.
N-((R)-Pantothenoyl)-L-cysteine => (R)-4'-Phosphopantothenoyl-L-cysteine. ATP + N-((R)-Pantothenoyl)-L-cysteine <=> ADP + (R)-4'-Phosphopantothenoyl-L-cysteine (R04391, EC 2.7.1.33). Catalysed by type III pantothenate kinase: F0R74_05565, F0R74_07370.

Name of this pathway: Pantothenate and CoA biosynthesis - Francisella marina
KEGG pathway fmi00770
Class: Metabolism > Metabolism of cofactors and vitamins

## Modules complete in this genome
Valine/isoleucine biosynthesis, pyruvate => valine / 2-oxobutanoate => isoleucine (M00019)
Coenzyme A biosynthesis, pantothenate => CoA (M00120)
